FoxO signaling pathway - Trichoplusia ni (cabbage looper)
KEGG pathway tnl04068
Organism: Trichoplusia ni (cabbage looper) (Eukaryotes > Animals > Insects > Lepidoptera)
Derived from the reference map by orthology, which does not show that the pathway is active here.
Class: Environmental Information Processing > Signal transduction

[Interactions and regulation (reference wiring, genes placed by orthology)]
  babo activates Smox.
  ADP activates Lkb1.
  Lkb1 activates AMPKalpha/alc/113493497 [PRKAG] and foxo by phosphorylation.
  AMPKalpha/alc/113493497 [PRKAG] activates foxo by phosphorylation.
  AMP activates Lkb1.
  Med activates Smox.
  bsk activates foxo by phosphorylation.
  nmo inhibits foxo by phosphorylation.
  113497883 [IGF1] activates 113496051 [IGF1R].
  113496051 [IGF1R] activates chico.
  chico activates Pi3K92E/Pi3K21B.
  Pi3K92E/Pi3K21B activates Phosphatidylinositol-3,4,5-trisphosphate.
  Phosphatidylinositol-3,4,5-trisphosphate activates Pdk1.
  Pdk1 activates IKKbeta and Akt by phosphorylation.
  Akt activates IKKbeta by phosphorylation.
  Akt inhibits foxo by phosphorylation.
  IKKbeta inhibits foxo by phosphorylation.
  IKKbeta inhibits Pten.
  Pten inhibits Phosphatidylinositol-3,4,5-trisphosphate by dephosphorylation.
  Ilp3 group (Ilp3, 113497725 [INS], 113500591 [INS], 113506709 [INS]) activates InR.
  InR activates chico.
  homer indirectly activates Pi3K92E/Pi3K21B.
  dco activates foxo by phosphorylation.
  P38mapk activates foxo by phosphorylation.
  Art1 activates foxo by methylation.
  Usp7/113492020 [USP7] inhibits foxo.
  foxo induces expression of CycB/CycB3, cycD, CycG, polo/SAK, Gadd45, BNIP3, Atg12, Atg8, Cat group (Cat, 113502614 [katE], 113505263 [katE], 113505265 [katE], 113505267 [katE], 113505349 [katE]), Sod2, tefu, 113494263 [pckA], G6P/113504288 [G6PC] and 113497775 [FBXO25_32].
  Egfr activates drk.
  drk activates Sos.
  Sos activates Ras85D.
  Ras85D activates raf.
  raf activates Dsor1 by phosphorylation.
  Dsor1 activates rl by phosphorylation.
  rl inhibits foxo by phosphorylation.

[Genes]
  babo (113505189): TGF-beta receptor type-1-like isoform X1 [K04674; EC 2.7.11.30]
  Med (113499255): mothers against decapentaplegic homolog 4 isoform X1 [K04501]
  Smox (113500333): mothers against decapentaplegic homolog 3 [K23605]
  Lkb1 (113502394): serine/threonine-protein kinase STK11 isoform X1 [K07298; EC 2.7.11.1]
  AMPKalpha (113503039): 5'-AMP-activated protein kinase catalytic subunit alpha-2 isoform X1 [K07198; EC 2.7.11.31]
  alc (113497553): 5'-AMP-activated protein kinase subunit beta-1 isoform X1 [K07199]
  113493497: 5'-AMP-activated protein kinase subunit gamma-2-like [K07200]
  nmo (113491771): serine/threonine-protein kinase NLK isoform X1 [K04468; EC 2.7.11.24]
  113491642: S-phase kinase-associated protein 2-like isoform X1 [K03875]
  nej (113501652): CREB-binding protein [K04498; EC 2.3.1.48]
  Usp7 (113492018): ubiquitin carboxyl-terminal hydrolase 7 isoform X1 [K11838; EC 3.4.19.12]
  113492020: ubiquitin carboxyl-terminal hydrolase 7-like isoform X1 [K11838; EC 3.4.19.12]
  bsk (113503670): stress-activated protein kinase JNK isoform X1 [K04440; EC 2.7.11.24]
  113497883: insulin-related peptide 2-like [K05459]
  113496051: insulin-like growth factor 1 receptor isoform X1 [K05087; EC 2.7.10.1]
  Ilp3 (113495219): insulin-related peptide 4 [K04526]
  113497725: insulin-related peptide 2-like [K04526]
  113500591: bombyxin B-2-like [K04526]
  113506709: bombyxin A-1 homolog isoform X1 [K04526]
  InR (113501838): insulin-like receptor isoform X1 [K04527; EC 2.7.10.1]
  chico (113497656): insulin receptor substrate 2-B isoform X1 [K16172]
  Pi3K92E (113504471): phosphatidylinositol 4,5-bisphosphate 3-kinase catalytic subunit delta isoform [K00922; EC 2.7.1.153]
  Pi3K21B (113497575): phosphatidylinositol 3-kinase regulatory subunit gamma [K02649]
  Pdk1 (113496147): 3-phosphoinositide-dependent protein kinase 1 isoform X1 [K06276; EC 2.7.11.1]
  IKKbeta (113503695): inhibitor of nuclear factor kappa-B kinase subunit beta [K07209; EC 2.7.11.10]
  Pten (113497664): phosphatidylinositol 3,4,5-trisphosphate 3-phosphatase and dual-specificity protein phosphatase PTEN [K01110; EC 3.1.3.16, 3.1.3.48, 3.1.3.67]
  Akt (113495656): RAC serine/threonine-protein kinase [K04456; EC 2.7.11.1]
  foxo (113500648): forkhead box protein O-like isoform X1 [K09408]
  homer (113502760): homer protein homolog 2 isoform X1 [K15010]
  dco (113492141): casein kinase I [K08960; EC 2.7.11.1]
  Egfr (113507132): epidermal growth factor receptor isoform X1 [K04361; EC 2.7.10.1]
  drk (113492015): protein enhancer of sevenless 2B [K04364]
  Sos (113502709): protein son of sevenless [K03099]
  Ras85D (113493805): GTPase HRas [K07827]
  raf (113493668): raf homolog serine/threonine-protein kinase Raf isoform X1 [K04365; EC 2.7.11.1]
  Dsor1 (113503523): dual specificity mitogen-activated protein kinase kinase dSOR1 [K04368; EC 2.7.12.2]
  rl (113491757): mitogen-activated protein kinase ERK-A [K04371; EC 2.7.11.24]
  P38mapk (113501942): mitogen-activated protein kinase p38b-like isoform X1 [K04441; EC 2.7.11.24]
  Art1 (113492473): protein arginine N-methyltransferase 1 [K11434; EC 2.1.1.319]
  Foxg1 (113497115): fork head domain transcription factor slp2-like [K09385]
  113497697: fork head domain transcription factor slp2-like [K09385]
  CycB (113496715): G2/mitotic-specific cyclin-B1 [K21770]
  CycB3 (113493085): G2/mitotic-specific cyclin-B3 isoform X1 [K21771]
  cycD (113508375): G1/S-specific cyclin-D2-like [K10151]
  CycG (113509014): cyclin G [K10146]
  polo (113492842): serine/threonine-protein kinase polo isoform X1 [K06631; EC 2.7.11.21]
  SAK (113506998): serine/threonine-protein kinase PLK4 [K08863; EC 2.7.11.21]
  Gadd45 (113496252): growth arrest and DNA damage-inducible protein GADD45 alpha [K04402]
  BNIP3 (113491640): BCL2/adenovirus E1B 19 kDa protein-interacting protein 3 isoform X1 [K15464]
  Atg12 (113494846): autophagy protein 12-like [K08336]
  Atg8 (113495885): gamma-aminobutyric acid receptor-associated protein [K08341]
  Cat (113495760): catalase [K03781; EC 1.11.1.6]
  113502614: catalase-like [K03781; EC 1.11.1.6]
  113505263: catalase-like [K03781; EC 1.11.1.6]
  113505265: uncharacterized protein LOC113505265 [K03781; EC 1.11.1.6]
  113505267: uncharacterized protein LOC113505267 [K03781; EC 1.11.1.6]
  113505349: uncharacterized protein LOC113505349 [K03781; EC 1.11.1.6]
  Sod2 (113508859): superoxide dismutase [Mn], mitochondrial [K04564; EC 1.15.1.1]
  tefu (113501122): serine-protein kinase ATM isoform X1 [K04728; EC 2.7.11.1]
  113494263: phosphoenolpyruvate carboxykinase [GTP]-like isoform X1 [K01596; EC 4.1.1.32]
  G6P (113504230): glucose-6-phosphatase-like [K01084; EC 3.1.3.9]
  113504288: glucose-6-phosphatase-like [K01084; EC 3.1.3.9]
  113497775: F-box only protein 32 isoform X1 [K10305]
